Organism: Aquilegia oxysepala
Source: MapMan bin assignment (PLAZA 5.0)

Genes assigned to this bin (6):
Aqoxy7G03623, Aqoxy5G03259, Aqoxy4G02314, Aqoxy1G01007, Aqoxy2G01518, Aqoxy1G02194

MapMan bin: Cell wall organisation > pectin > xylogalacturonan > biosynthesis > xylogalacturonan xylosyltransferase
Identifier: 21.3.4.1.1
Parent bin: Cell wall organisation > pectin > xylogalacturonan > biosynthesis
